Purine nucleoside salvage in Natrialba chahannaoensis JCM 10990

Class: Purine metabolism. Proteins placed by automatic annotation (unreviewed entries).

Member: purine-nucleoside phosphorylase (EC 2.4.2.1). Genes: C482_18572 (M0A7K1)
  a purine D-ribonucleoside + phosphate = a purine nucleobase + alpha-D-ribose 1-phosphate [RHEA:19805]
